Roseitalea-porphyridii (paromita98/RECONSTRUCTION-OF-GENOME-SCALE-METABOLIC-MODEL): cis-vaccenate biosynthesis
Organism: Roseitalea porphyridii
52 reactions and 13 genes.

reaction | equation | compartment | EC | gene rule | PMID
rxn05324_c0: Dodecanoyl-[acyl-carrier protein]:malonyl-CoA C-acyltransferase(decarboxylating, oxoacyl- and enoyl-reducing) | H+ + NADH + (2E)-Dodecenoyl-[acp] -> NAD + Dodecanoyl-ACP | cytosol | 1.3.1.9 | NZ_CP036532_1_441983_443503 or NZ_CP036532_1_682438_681659 or NZ_CP036532_1_918124_916592 or NZ_CP036532_1_989057_988296 | -
rxn05345_c0: dodecanoyl-[acyl-carrier-protein]:malonyl-[acyl-carrier-protein] C-acyltransferase (decarboxylating) | H+ + Dodecanoyl-ACP + Malonyl-acyl-carrierprotein- -> CO2 + 3-oxotetradecanoyl-acp + ACP | cytosol | 2.3.1.179, 2.3.1.41 | NZ_CP036532_1_1339208_1340461 or NZ_CP036532_1_139637_140842 or NZ_CP036532_1_1434014_1434982 or NZ_CP036532_1_2526525_2527781 or NZ_CP036532_1_441983_443503 or NZ_CP036532_1_683691_682477 or NZ_CP036532_1_918124_916592 | -
rxn05342_c0: (3R)-3-Hydroxytetradecanoyl-[acyl-carrier-protein]:NADP+ oxidoreductase | NADP + HMA <-> H+ + NADPH + 3-oxotetradecanoyl-acp | cytosol | 1.1.1.100 | NZ_CP036532_1_1338063_1338797 or NZ_CP036532_1_441983_443503 or NZ_CP036532_1_918124_916592 | -
rxn06556_c0: Dodecanoyl-[acyl-carrier-protein] hydrolase | H2O + Dodecanoyl-ACP -> H+ + ACP + ddca | cytosol | 3.1.2.21 | NZ_CP036532_1_2256514_2254118 or NZ_CP036532_1_2466249_2468465 | -
rxn05329_c0: (3R)-3-Hydroxybutanoyl-[acyl-carrier-protein] hydro-lyase | (R)-3-Hydroxybutanoyl-[acyl-carrier protein] -> H2O + But-2-enoyl-[acyl-carrier protein] | cytosol | 4.2.1.59, 4.2.1.58, 4.2.1.60, 4.2.1.61 | NZ_CP036532_1_684224_683724 | -
rxn05322_c0: Butyryl-[acyl-carrier protein]:malonyl-CoA C-acyltransferase(decarboxylating, oxoacyl- and enoyl-reducing) | H+ + NADH + But-2-enoyl-[acyl-carrier protein] -> NAD + Butyryl-ACP | cytosol | 1.3.1.9 | NZ_CP036532_1_441983_443503 or NZ_CP036532_1_682438_681659 or NZ_CP036532_1_918124_916592 or NZ_CP036532_1_989057_988296 | -
rxn05346_c0: butyryl-[acyl-carrier protein]:malonyl-[acyl-carrier-protein] C-acyltransferase (decarboxylating) | H+ + Butyryl-ACP + Malonyl-acyl-carrierprotein- -> CO2 + 3-Oxohexanoyl-[acp] + ACP | cytosol | 2.3.1.179, 2.3.1.41 | NZ_CP036532_1_1339208_1340461 or NZ_CP036532_1_139637_140842 or NZ_CP036532_1_1434014_1434982 or NZ_CP036532_1_2526525_2527781 or NZ_CP036532_1_441983_443503 or NZ_CP036532_1_683691_682477 or NZ_CP036532_1_918124_916592 | -
rxn05337_c0: (3R)-3-Hydroxyhexanoyl-[acyl-carrier-protein]:NADP+ oxidoreductase | NADP + D-3-Hydroxyhexanoyl-[acp] <-> H+ + NADPH + 3-Oxohexanoyl-[acp] | cytosol | 1.1.1.100 | NZ_CP036532_1_1338063_1338797 or NZ_CP036532_1_441983_443503 or NZ_CP036532_1_918124_916592 | -
rxn07981_c0: 3-hydroxyacyl-[acyl-carrier-protein] dehydratase (n-C4:0) | (R)-3-Hydroxyacyl-[acyl-carrier protein] <-> H2O + But-2-enoyl-[acyl-carrier protein] | cytosol | 4.2.1.59, 4.2.1.58, 4.2.1.60, 4.2.1.61 | NZ_CP036532_1_684224_683724 | -
rxn05330_c0: (3R)-3-Hydroxybutanoyl-[acyl-carrier-protein] hydro-lyase | D-3-Hydroxyhexanoyl-[acp] <-> H2O + (2E)-Hexenoyl-[acp] | cytosol | 4.2.1.59, 4.2.1.58, 4.2.1.60, 4.2.1.61 | NZ_CP036532_1_441983_443503 or NZ_CP036532_1_684224_683724 or NZ_CP036532_1_918124_916592 | -
rxn05326_c0: Hexanoyl-[acyl-carrier protein]:malonyl-CoA C-acyltransferase(decarboxylating, oxoacyl- and enoyl-reducing) | H+ + NADH + (2E)-Hexenoyl-[acp] -> NAD + Hexanoyl-ACP | cytosol | 1.3.1.9 | NZ_CP036532_1_441983_443503 or NZ_CP036532_1_682438_681659 or NZ_CP036532_1_918124_916592 or NZ_CP036532_1_989057_988296 | -
rxn05350_c0: hexanoyl-[acyl-carrier protein]:malonyl-[acyl-carrier-protein] C-acyltransferase (decarboxylating) | H+ + Hexanoyl-ACP + Malonyl-acyl-carrierprotein- -> CO2 + 3-oxooctanoyl-acp + ACP | cytosol | 2.3.1.179, 2.3.1.41 | NZ_CP036532_1_1339208_1340461 or NZ_CP036532_1_139637_140842 or NZ_CP036532_1_1434014_1434982 or NZ_CP036532_1_2526525_2527781 or NZ_CP036532_1_441983_443503 or NZ_CP036532_1_683691_682477 or NZ_CP036532_1_918124_916592 | -
rxn05341_c0: (3R)-3-Hydroxyoctanoyl-[acyl-carrier-protein]:NADP+ oxidoreductase | NADP + (R)-3-Hydroxyoctanoyl-[acyl-carrier protein] <-> H+ + NADPH + 3-oxooctanoyl-acp | cytosol | 1.1.1.100 | NZ_CP036532_1_1338063_1338797 or NZ_CP036532_1_441983_443503 or NZ_CP036532_1_918124_916592 | -
rxn05332_c0: (3R)-3-Hydroxypalmitoyl-[acyl-carrier-protein] hydro-lyase | R-3-hydroxypalmitoyl-acyl-carrierprotein- <-> H2O + (2E)-Hexadecenoyl-[acp] | cytosol | 4.2.1.59, 4.2.1.58, 4.2.1.60, 4.2.1.61 | NZ_CP036532_1_441983_443503 or NZ_CP036532_1_684224_683724 or NZ_CP036532_1_918124_916592 | -
rxn05328_c0: Hexadecanoyl-[acyl-carrier protein]:malonyl-CoA C-acyltransferase(decarboxylating, oxoacyl- and enoyl-reducing) | H+ + NADH + (2E)-Hexadecenoyl-[acp] -> NAD + hexadecanoyl-acp | cytosol | 1.3.1.9 | NZ_CP036532_1_441983_443503 or NZ_CP036532_1_682438_681659 or NZ_CP036532_1_918124_916592 or NZ_CP036532_1_989057_988296 | -
rxn08392_c0: trans hexadecenoyl-[acp] reductase | H+ + NADH + (2E)-Hexadecenoyl-[acp] -> NAD + Palmitoyl-ACP | cytosol | 1.3.1.9 | NZ_CP036532_1_682438_681659 or NZ_CP036532_1_989057_988296 | -
rxn05334_c0: (3R)-3-Hydroxybutanoyl-[acyl-carrier-protein] hydro-lyase | (R)-3-Hydroxyoctanoyl-[acyl-carrier protein] -> H2O + (2E)-Octenoyl-[acp] | cytosol | 4.2.1.59, 4.2.1.58, 4.2.1.60, 4.2.1.61 | NZ_CP036532_1_441983_443503 or NZ_CP036532_1_684224_683724 or NZ_CP036532_1_918124_916592 | -
rxn05325_c0: Octanoyl-[acyl-carrier protein]:malonyl-CoA C-acyltransferase(decarboxylating, oxoacyl- and enoyl-reducing) | H+ + NADH + (2E)-Octenoyl-[acp] -> NAD + Octanoyl-ACP | cytosol | 1.3.1.9 | NZ_CP036532_1_441983_443503 or NZ_CP036532_1_682438_681659 or NZ_CP036532_1_918124_916592 or NZ_CP036532_1_989057_988296 | -
rxn05343_c0: Octanoyl-[acyl-carrier protein]:malonyl-[acyl-carrier-protein] C-acyltransferase (decarboxylating) | H+ + Octanoyl-ACP + Malonyl-acyl-carrierprotein- -> CO2 + 3-oxodecanoyl-acp + ACP | cytosol | 2.3.1.179, 2.3.1.41 | NZ_CP036532_1_1339208_1340461 or NZ_CP036532_1_139637_140842 or NZ_CP036532_1_1434014_1434982 or NZ_CP036532_1_2526525_2527781 or NZ_CP036532_1_441983_443503 or NZ_CP036532_1_683691_682477 or NZ_CP036532_1_918124_916592 | -
rxn05338_c0: (3R)-3-Hydroxydecanoyl-[acyl-carrier-protein]:NADP+ oxidoreductase | H+ + NADPH + 3-oxodecanoyl-acp -> NADP + (R)-3-Hydroxydecanoyl-[acyl-carrier protein] | cytosol | 1.1.1.100 | NZ_CP036532_1_1338063_1338797 or NZ_CP036532_1_441983_443503 or NZ_CP036532_1_918124_916592 | -
rxn05333_c0: (3R)-3-Hydroxybutanoyl-[acyl-carrier-protein] hydro-lyase | (R)-3-Hydroxydecanoyl-[acyl-carrier protein] <-> H2O + (2E)-Decenoyl-[acp] | cytosol | 4.2.1.59, 4.2.1.58, 4.2.1.60, 4.2.1.61 | NZ_CP036532_1_441983_443503 or NZ_CP036532_1_684224_683724 or NZ_CP036532_1_918124_916592 | -
rxn05327_c0: Decanoyl-[acyl-carrier protein]:malonyl-CoA C-acyltransferase(decarboxylating, oxoacyl- and enoyl-reducing) | H+ + NADH + (2E)-Decenoyl-[acp] -> NAD + Decanoyl-ACP | cytosol | 1.3.1.9 | NZ_CP036532_1_441983_443503 or NZ_CP036532_1_682438_681659 or NZ_CP036532_1_918124_916592 or NZ_CP036532_1_989057_988296 | -
rxn05348_c0: Decanoyl-[acyl-carrier protein]:malonyl-[acyl-carrier-protein] C-acyltransferase (decarboxylating) | H+ + Decanoyl-ACP + Malonyl-acyl-carrierprotein- -> CO2 + 3-oxododecanoyl-acp + ACP | cytosol | 2.3.1.179, 2.3.1.41 | NZ_CP036532_1_1339208_1340461 or NZ_CP036532_1_139637_140842 or NZ_CP036532_1_1434014_1434982 or NZ_CP036532_1_2526525_2527781 or NZ_CP036532_1_441983_443503 or NZ_CP036532_1_683691_682477 or NZ_CP036532_1_918124_916592 | -
rxn05340_c0: (3R)-3-Hydroxydodecanoyl-[acyl-carrier-protein]:NADP+ oxidoreductase | NADP + D-3-Hydroxydodecanoyl-[acp] <-> H+ + NADPH + 3-oxododecanoyl-acp | cytosol | 1.1.1.100 | NZ_CP036532_1_1338063_1338797 or NZ_CP036532_1_441983_443503 or NZ_CP036532_1_918124_916592 | -
rxn08433_c0: fatty-acyl-ACP hydrolase | H2O + Decanoyl-ACP -> H+ + ACP + Decanoate | cytosol | 3.1.2.14 | - | -
rxn08438_c0: fatty-acyl-ACP hydrolase | H2O + Octanoyl-ACP -> H+ + ACP + octanoate | cytosol | 3.1.2.14 | - | -
rxn05335_c0: (3R)-3-Hydroxypalmitoyl-[acyl-carrier-protein] hydro-lyase | HMA <-> H2O + (2E)-Tetradecenoyl-[acp] | cytosol | 4.2.1.59, 4.2.1.58, 4.2.1.60, 4.2.1.61 | NZ_CP036532_1_441983_443503 or NZ_CP036532_1_684224_683724 or NZ_CP036532_1_918124_916592 | -
rxn05323_c0: Tetradecanoyl-[acyl-carrier protein]:malonyl-CoA C-acyltransferase(decarboxylating, oxoacyl- and enoyl-reducing) | H+ + NADH + (2E)-Tetradecenoyl-[acp] -> NAD + Myristoyl-ACP | cytosol | 1.3.1.9 | NZ_CP036532_1_441983_443503 or NZ_CP036532_1_682438_681659 or NZ_CP036532_1_918124_916592 or NZ_CP036532_1_989057_988296 | -
rxn05344_c0: Tetradecanoyl-[acyl-carrier protein]:malonyl-[acyl-carrier-protein] C-acyltransferase (decarboxylating) | H+ + Myristoyl-ACP + Malonyl-acyl-carrierprotein- -> CO2 + 3-oxohexadecanoyl-acp + ACP | cytosol | 2.3.1.179, 2.3.1.41 | NZ_CP036532_1_1339208_1340461 or NZ_CP036532_1_139637_140842 or NZ_CP036532_1_1434014_1434982 or NZ_CP036532_1_2526525_2527781 or NZ_CP036532_1_441983_443503 or NZ_CP036532_1_683691_682477 or NZ_CP036532_1_918124_916592 | -
rxn05336_c0: (3R)-3-Hydroxypalmitoyl-[acyl-carrier-protein]:NADP+ oxidoreductase | NADP + R-3-hydroxypalmitoyl-acyl-carrierprotein- <-> H+ + NADPH + 3-oxohexadecanoyl-acp | cytosol | 1.1.1.100 | NZ_CP036532_1_1338063_1338797 or NZ_CP036532_1_441983_443503 or NZ_CP036532_1_918124_916592 | -
rxn08434_c0: fatty-acyl-ACP hydrolase | H2O + Myristoyl-ACP -> H+ + ACP + Myristic acid | cytosol | 3.1.2.14 | - | -
rxn05339_c0: (3R)-3-Hydroxybutanoyl-[acyl-carrier protein]:NADP+ oxidoreductase | NADP + (R)-3-Hydroxybutanoyl-[acyl-carrier protein] <-> H+ + NADPH + Acetoacetyl-ACP | cytosol | 1.1.1.100 | NZ_CP036532_1_1338063_1338797 or NZ_CP036532_1_441983_443503 or NZ_CP036532_1_918124_916592 | -
rxn05347_c0: Acyl-[acyl-carrier-protein]:malonyl-[acyl-carrier-protein] C-acyltransferase (decarboxylating) | H+ + Malonyl-acyl-carrierprotein- + Acetyl-ACP -> CO2 + Acetoacetyl-ACP + ACP | cytosol | 2.3.1.179, 2.3.1.41 | NZ_CP036532_1_1339208_1340461 or NZ_CP036532_1_139637_140842 or NZ_CP036532_1_1434014_1434982 or NZ_CP036532_1_2526525_2527781 or NZ_CP036532_1_441983_443503 or NZ_CP036532_1_683691_682477 or NZ_CP036532_1_918124_916592 | -
rxn05994_c0: acyl-[acyl-carrier-protein]:NAD+ oxidoreductase | H+ + NADH + trans-2,3-Dehydroacyl-[acyl-carrier protein] -> NAD + Acyl-[acyl-carrier protein] | cytosol | 1.3.1.9 | NZ_CP036532_1_682438_681659 or NZ_CP036532_1_989057_988296 | -
rxn06698_c0: (3R)-3-Hydroxypalmitoyl-[acyl-carrier protein] hydro-lyase | R-3-hydroxypalmitoyl-acyl-carrierprotein- <-> H2O + 2-Hexadecenoyl-[acyl-carrier protein] | cytosol | 4.2.1.59, 4.2.1.58, 4.2.1.60, 4.2.1.61 | NZ_CP036532_1_684224_683724 | -
rxn07579_c0: rxn07579 | H+ + NADH + (2E)-Octadecenoyl-[acp] -> NAD + Stearoyl-[acyl-carrier protein] | cytosol | 1.3.1.9 | NZ_CP036532_1_682438_681659 or NZ_CP036532_1_989057_988296 | -
rxn34724_c0: RXN-9548 | H2O + Stearoyl-[acyl-carrier protein] -> H+ + ACP + ocdca | cytosol | 3.1.2.14 | - | -
rxn07987_c0: 3-oxoacyl-[acyl-carrier-protein] reductase (n-C12:1) | H+ + NADPH + 3-oxo-cis-dodec-5-enoyl-[acyl-carrier protein] <-> NADP + (R)-3-hydroxy-cis-dodec-5-enoyl-[acyl-carrier protein] | cytosol | 1.1.1.100 | NZ_CP036532_1_1338063_1338797 | -
rxn07976_c0: 3-hydroxyacyl-[acyl-carrier-protein] dehydratase (n-C12:1) | (R)-3-hydroxy-cis-dodec-5-enoyl-[acyl-carrier protein] -> H2O + trans-3-cis-5-dodecenoyl-[acyl-carrier protein] | cytosol | 4.2.1.59, 4.2.1.58, 4.2.1.60, 4.2.1.61 | NZ_CP036532_1_684224_683724 | -
rxn08386_c0: enoyl-[acyl-carrier-protein] reductase (NADH) (n-C12:1) | H+ + NADH + trans-3-cis-5-dodecenoyl-[acyl-carrier protein] <-> NAD + cis-dodec-5-enoyl-[acyl-carrier protein] | cytosol | 1.3.1.9 | NZ_CP036532_1_682438_681659 or NZ_CP036532_1_989057_988296 | -
rxn07989_c0: 3-oxoacyl-[acyl-carrier-protein] reductase (n-C14:1) | H+ + NADPH + 3-oxo-cis-myristol-7-eoyl-[acyl-carrier protein] <-> NADP + (R)-3-hydroxy-cis-myristol-7-eoyl-[acyl-carrier protein] | cytosol | 1.1.1.100 | NZ_CP036532_1_1338063_1338797 | -
rxn07977_c0: 3-hydroxyacyl-[acyl-carrier-protein] dehydratase (n-C14:1) | (R)-3-hydroxy-cis-myristol-7-eoyl-[acyl-carrier protein] -> H2O + trans-3-cis-7-myristoleoyl-[acyl-carrier protein] | cytosol | 4.2.1.59, 4.2.1.58, 4.2.1.60, 4.2.1.61 | NZ_CP036532_1_684224_683724 | -
rxn08390_c0: enoyl-[acyl-carrier-protein] reductase (NADH) (n-C14:1) | H+ + NADH + trans-3-cis-7-myristoleoyl-[acyl-carrier protein] <-> NAD + Tetradecenoyl-ACP | cytosol | 1.3.1.9 | NZ_CP036532_1_682438_681659 or NZ_CP036532_1_989057_988296 | -
rxn07991_c0: 3-oxoacyl-[acyl-carrier-protein] reductase (n-C16:1) | H+ + NADPH + 3-oxo-cis-palm-9-eoyl-[acyl-carrier protein] <-> NADP + (R)-3-hydroxy-cis-palm-9-eoyl-[acyl-carrier protein] | cytosol | 1.1.1.100 | NZ_CP036532_1_1338063_1338797 | -
rxn07978_c0: 3-hydroxyacyl-[acyl-carrier-protein] dehydratase (n-C16:1) | (R)-3-hydroxy-cis-palm-9-eoyl-[acyl-carrier protein] -> H2O + trans-3-cis-9-palmitoleoyl-[acyl-carrier protein] | cytosol | 4.2.1.59, 4.2.1.58, 4.2.1.60, 4.2.1.61 | NZ_CP036532_1_684224_683724 | -
rxn08394_c0: enoyl-[acyl-carrier-protein] reductase (NADH) (n-C16:1) | H+ + NADH + trans-3-cis-9-palmitoleoyl-[acyl-carrier protein] <-> NAD + Hexadecenoyl-ACP | cytosol | 1.3.1.9 | NZ_CP036532_1_682438_681659 or NZ_CP036532_1_989057_988296 | -
rxn07992_c0: 3-oxoacyl-[acyl-carrier-protein] reductase (n-C18:0) | H+ + NADPH + 3-Oxooctadecanoyl-[acyl-carrier protein] <-> NADP + R-3-Hydroxyoctadecanoyl-acyl-carrierprotein- | cytosol | 1.1.1.100 | NZ_CP036532_1_1338063_1338797 | -
rxn07979_c0: 3-hydroxyacyl-[acyl-carrier-protein] dehydratase (n-C18:0) | R-3-Hydroxyoctadecanoyl-acyl-carrierprotein- -> H2O + trans-octadec-2-enoyl-[acyl-carrier protein] | cytosol | 4.2.1.59, 4.2.1.58, 4.2.1.60, 4.2.1.61 | NZ_CP036532_1_684224_683724 | -
rxn07993_c0: 3-oxoacyl-[acyl-carrier-protein] reductase (n-C18:1) | H+ + NADPH + 3-oxo-cis-vacc-11-enoyl-[acyl-carrier protein] <-> NADP + (R)-3-hydroxy-cis-vacc-11-enoyl-[acyl-carrier protein] | cytosol | 1.1.1.100 | NZ_CP036532_1_1338063_1338797 | -
rxn07980_c0: 3-hydroxyacyl-[acyl-carrier-protein] dehydratase (n-C18:1) | (R)-3-hydroxy-cis-vacc-11-enoyl-[acyl-carrier protein] -> H2O + trans-3-cis-11-vacceoyl-[acyl-carrier protein] | cytosol | 4.2.1.59, 4.2.1.58, 4.2.1.60, 4.2.1.61 | NZ_CP036532_1_684224_683724 | -
rxn08398_c0: enoyl-[acyl-carrier-protein] reductase (NADH) (n-C18:1) | H+ + NADH + trans-3-cis-11-vacceoyl-[acyl-carrier protein] <-> NAD + Octadecenoyl-ACP | cytosol | 1.3.1.9 | NZ_CP036532_1_682438_681659 or NZ_CP036532_1_989057_988296 | -
rxn09456_c0: fatty-acyl-ACP hydrolase | H2O + Octadecanoyl-ACP -> H+ + ACP + ocdca | cytosol | 3.1.2.14 | - | -

Genes: NZ_CP036532_1_441983_443503, NZ_CP036532_1_682438_681659, NZ_CP036532_1_918124_916592, NZ_CP036532_1_989057_988296, NZ_CP036532_1_684224_683724, NZ_CP036532_1_1338063_1338797, NZ_CP036532_1_1339208_1340461, NZ_CP036532_1_139637_140842, NZ_CP036532_1_1434014_1434982, NZ_CP036532_1_2526525_2527781, NZ_CP036532_1_683691_682477, NZ_CP036532_1_2256514_2254118, NZ_CP036532_1_2466249_2468465